One subsystem of EMBL GEMs Actibacterium atlanticum 22II S11 z10, a genome-scale metabolic model of Actibacterium atlanticum 22II S11 z10: 9 reactions and 10 genes.
The model file names no subsystems; reactions are grouped by the subsystem or pathway that their identifiers have in BiGG, VMH, KEGG or MetaCyc, so a group may be only a fragment of its pathway.

1. Oxoglutarate dehydrogenase (dihydrolipoamide S-succinyltransferase), EC 2.3.1.61
   CoA + S Succinyldihydrolipoamide → Succinyl-CoA + Dihydrolipoamide  (cytosol)
   Genes: WP_035251772.1

2. Succinyl-CoA synthetase (ADP-forming), EC 6.2.1.5
   ATP + CoA + Succinate ⇌ ADP + Phosphate + Succinyl-CoA  (cytosol)
   Genes: WP_035251767.1 and WP_035251770.1

3. Fumarase, EC 4.2.1.2
   Fumarate + H2O ⇌ L-Malate  (cytosol)
   Genes: WP_035251292.1

4. Malate dehydrogenase, EC 1.1.1.37
   L-Malate + NAD+ ⇌ H+ + NADH + Oxaloacetate  (cytosol)
   Genes: WP_035251765.1

5. Citrate synthase, EC 2.3.3.3
   Acetyl-CoA + H2O + Oxaloacetate → Citrate + CoA + H+  (cytosol)
   Genes: WP_035247150.1 or WP_035251112.1

6. Aconitase, EC 4.2.1.3
   Citrate ⇌ Isocitrate  (cytosol)
   Genes: WP_035247250.1 or WP_035247252.1

7. Aconitase (half-reaction B, Isocitrate hydro-lyase), EC 4.2.1.3
   Cis-Aconitate + H2O ⇌ Isocitrate  (cytosol)
   Genes: WP_035247250.1 or WP_035247252.1

8. Isocitrate dehydrogenase (NADP), EC 1.1.1.42
   Isocitrate + NADP+ ⇌ 2-Oxoglutarate + CO2 + NADPH  (cytosol)
   Genes: WP_035251392.1

9. Aconitase (half-reaction A, Citrate hydro-lyase), EC 4.2.1.3
   Citrate ⇌ Cis-Aconitate + H2O  (cytosol)
   Genes: WP_035247250.1 or WP_035247252.1

Genes: WP_035247250.1, WP_035247252.1, WP_035251772.1, WP_035247150.1, WP_035251112.1, WP_035251292.1, WP_035251392.1, WP_035251765.1, WP_035251767.1, WP_035251770.1

Subsystem: Citric Acid Cycle